glutaminyl-tRNAgln biosynthesis via transamidation

Organism: Bifidobacterium breve 689b
Source: Bifidobacterium_breve_689b_PGDB PathoLogic 1.0 (computationally predicted pathway/genome database)

Reaction steps:
1. a tRNAGln + L-glutamate + ATP => an L-glutamyl-[tRNAGln] + AMP + diphosphate (EC 6.1.1.24; RXN-9386)
   no enzyme is linked to this step in the database
2. ATP + an L-glutamyl-[tRNAGln] => a 5-phosphooxy-L-glutamyl-[tRNAGln] + ADP (RXN-20082)
   part of the overall reaction L-glutamine + an L-glutamyl-[tRNAGln] + ATP + H2O => L-glutamate + an L-glutaminyl-[tRNAGln] + phosphate + ADP + H+
   enzyme: Glutamyl-tRNA(Gln) amidotransferase subunit A, encoded by gatA (KFKCNJGC_00265)
   enzyme: Glutamyl-tRNA(Gln) amidotransferase subunit C, encoded by gatC (KFKCNJGC_00264)
   enzyme: Aspartyl/glutamyl-tRNA(Asn/Gln) amidotransferase subunit B, encoded by gatB (KFKCNJGC_00266)
3. L-glutamine + H2O => L-glutamate + ammonia + H+ (EC 3.5.1.38, 3.5.1.2; GLUTAMIN-RXN)
   part of the overall reaction 2 ATP + L-glutamine + hydrogencarbonate + H2O => L-glutamate + carbamoyl phosphate + 2 ADP + phosphate + 2 H+
   enzyme: Carbamoyl-phosphate synthase small chain, encoded by carA (KFKCNJGC_00651)
   enzyme: Carbamoyl-phosphate synthase large chain, encoded by carB (KFKCNJGC_00652)
4. a 5-phosphooxy-L-glutamyl-[tRNAGln] + ammonia => an L-glutaminyl-[tRNAGln] + phosphate (RXN-20083)
   part of the overall reaction L-glutamine + an L-glutamyl-[tRNAGln] + ATP + H2O => L-glutamate + an L-glutaminyl-[tRNAGln] + phosphate + ADP + H+
   enzyme: Glutamyl-tRNA(Gln) amidotransferase subunit A, encoded by gatA (KFKCNJGC_00265)
   enzyme: Glutamyl-tRNA(Gln) amidotransferase subunit C, encoded by gatC (KFKCNJGC_00264)
   enzyme: Aspartyl/glutamyl-tRNA(Asn/Gln) amidotransferase subunit B, encoded by gatB (KFKCNJGC_00266)
   follows step 2

Genes (5): gatA, gatC, gatB, carA, carB

Identifier: PWY-5921
Pathway class: Aminoacyl-tRNA Charging
Linked pathways: L-glutamate -> L-glutamate Biosynthesis
Evidence: computational
